Organism: Zostera marina. Proteins placed by automatic annotation (unreviewed entries).

Member: enoyl-CoA hydratase (EC 4.2.1.17); 3-hydroxybutyryl-CoA epimerase (EC 5.1.2.3); Delta(3)-Delta(2)-enoyl-CoA isomerase (EC 5.3.3.8). Genes: ZOSMA_5G00220 (A0A0K9NTQ8), ZOSMA_38G00040 (A0A0K9P6N0), ZOSMA_200G00110 (A0A0K9PLR2)
  a (3S)-3-hydroxyacyl-CoA = a (2E)-enoyl-CoA + H2O [RHEA:16105]
  a 4-saturated-(3S)-3-hydroxyacyl-CoA = a (3E)-enoyl-CoA + H2O [RHEA:20724]
  (3S)-3-hydroxybutanoyl-CoA = (3R)-3-hydroxybutanoyl-CoA [RHEA:21760]
  a (3E)-enoyl-CoA = a 4-saturated (2E)-enoyl-CoA [RHEA:45228]
  a (3Z)-enoyl-CoA = a 4-saturated (2E)-enoyl-CoA [RHEA:45900]
Other members. Genes: ZOSMA_56G00210 (A0A0K9NXW3)

Pathway: fatty acid beta-oxidation (lipid metabolism) in Zostera marina.
